# Nitrogen metabolism - Acinetobacter equi
KEGG pathway aei00910
Organism: Acinetobacter equi (Prokaryotes > Bacteria > other Gammaproteobacteria > Acinetobacter)
Genes are placed on KEGG's reference pathway by orthology. The organism may not use every step.
Class: Metabolism > Energy metabolism

The biological process of the nitrogen cycle is a complex interplay among many microorganisms catalyzing different reactions, where nitrogen is found in various oxidation states ranging from +5 in nitrate to -3 in ammonia. The core nitrogen cycle involves four reduction pathways and two oxidation pathways. Nitrogen fixation is the process of reducing atmospheric molecular nitrogen to ammonia, a biologically useful reduced form incorporated into amino acids and other vital compounds. The ability of fixing atmospheric nitrogen by the nitrogenase enzyme complex is present in restricted prokaryotes (diazotrophs). The other reduction pathways are assimilatory nitrate reduction and dissimilatory nitrate reduction both for conversion to ammonia, and denitrification. Denitrification is a respiration in which nitrate or nitrite is reduced as a terminal electron acceptor under low oxygen or anoxic conditions, producing gaseous nitrogen compounds (N2, NO and N2O) to the atmosphere. The two oxidation pathways are nitrification and anaerobic ammonium oxidation (anammox). Nitrification is the oxidation of ammonia (NH3) with oxygen into nitrite followed by the oxidation of nitrite into nitrate. The first step is performed by ammonia-oxidizing microorganisms (e.g., Nitrosomonas and Nitrosococcus) and the second step by nitrite-oxidizing microorganisms (e.g., Nitrobacter). Anammox is a biochemical process of oxidizing ammonium (NH4+) into dinitrogen gas (N2) using nitrite as an electron acceptor. It occurs in the anammoxosome, a membrane bound compartment inside the cytoplasm, of anammox bacteria (e.g., Planctomycetes).

[Dissimilatory nitrate reduction, nitrate => ammonia (module M00530, partly present)]
1. Nitrate => Nitrite. Nitrite + Acceptor + H2O <=> Nitrate + Reduced acceptor (R00798, EC 1.7.99.-). Catalysed by nitrate reductase / nitrite oxidoreductase, alpha subunit: narZ (AOY20_09495); nitrate reductase / nitrite oxidoreductase, beta subunit: narH (AOY20_09490); nitrate reductase gamma subunit: AOY20_09480. Alternatively: Nitrate + Hydroquinone <=> Nitrite + Quinone + H2O (R09497, EC 1.7.5.1). Catalysed by nitrate reductase / nitrite oxidoreductase, alpha subunit: narZ; nitrate reductase / nitrite oxidoreductase, beta subunit: narH; nitrate reductase gamma subunit: AOY20_09480.
2. Nitrite => Ammonia. Reaction R00787 or R05712. No gene is listed for this step.

[Further reactions]
Ammonia => L-Glutamine. ATP + L-Glutamate + Ammonia <=> ADP + Orthophosphate + L-Glutamine (R00253, EC 6.3.1.2). Catalysed by glutamine synthetase: glnA (AOY20_08065).
L-Glutamate <=> Ammonia. L-Glutamate + NAD+ + H2O <=> 2-Oxoglutarate + Ammonia + NADH + H+ (R00243, EC 1.4.1.3). Catalysed by glutamate dehydrogenase (NAD(P)+): AOY20_12380.
L-Glutamate <=> Ammonia. L-Glutamate + NADP+ + H2O <=> 2-Oxoglutarate + Ammonia + NADPH + H+ (R00248, EC 1.4.1.13, 1.4.1.3, 1.4.1.4). Catalysed by glutamate dehydrogenase (NAD(P)+): AOY20_12380; glutamate dehydrogenase (NADP+): AOY20_08350; glutamate synthase (NADPH) large chain: gltB (AOY20_05280); glutamate synthase (NADPH) small chain: AOY20_05285.
L-Glutamine => L-Glutamate. 2 L-Glutamate + NADP+ <=> L-Glutamine + 2-Oxoglutarate + NADPH + H+ (R00114, EC 1.4.1.13). Catalysed by glutamate synthase (NADPH) large chain: gltB; glutamate synthase (NADPH) small chain: AOY20_05285.
CO2 => HCO3-. HCO3- + H+ <=> CO2 + H2O (R10092, EC 4.2.1.1). Catalysed by carbonic anhydrase: AOY20_00075, AOY20_14305; carbonic anhydrase: AOY20_00940.
2-Nitropropane => Nitrite. Ethylnitronate + Oxygen + Reduced FMN <=> Acetaldehyde + Nitrite + FMN + H2O (R00025, EC 1.13.12.16). Catalysed by nitronate monooxygenase: AOY20_10685.
Formamide => Ammonia + Formate. Formamide + H2O <=> Formate + Ammonia (R00524, EC 3.5.1.49). Catalysed by formamidase: AOY20_04550.

[Other genes on the map]
AOY20_09500: nitrate/nitrite transporter NarK [K02575]
AOY20_09505: MFS transporter [K02575]

[Compounds on the reference map, across all species]
Oxygen; CO2; Ammonia; L-Glutamate; Formate; L-Glutamine; Nitrite; Carbamoyl phosphate; Hydroxylamine; Nitrate; HCO3-; Formamide; Nitric oxide; Nitrogen; Nitrile; Nitrous oxide; Cyanate; Carbamate; Hydrazine; Nitroalkane

[Related pathways]
Arginine biosynthesis; Alanine, aspartate and glutamate metabolism; Cyanoamino acid metabolism; Glyoxylate and dicarboxylate metabolism; Methane metabolism; Other carbon fixation pathways
